Organism: Paracoccus aestuariivivens. Proteins placed by automatic annotation (unreviewed entries).

Member: ribonucleoside-diphosphate reductase (EC 1.17.4.1). Genes: nrdF (GL286_00110, A0A6L6J3L5), nrdE (GL286_00105, A0A6L6J4I3)
  a 2'-deoxyribonucleoside 5'-diphosphate + [thioredoxin]-disulfide + H2O = a ribonucleoside 5'-diphosphate + [thioredoxin]-dithiol [RHEA:23252]

Pathway: DNA replication (genetic information processing) in Paracoccus aestuariivivens.
